Ascorbate and aldarate metabolism in unclassified Prevotella (metagenomic species pangenome msp_1350)
Subsystem of Gut microbiome atlas model msp_1350, a genome-scale metabolic model of unclassified Prevotella (metagenomic species pangenome msp_1350). It holds 4 reactions.
The model file names no subsystems; reactions are grouped by the subsystem or pathway that their identifiers have in BiGG, VMH, KEGG or MetaCyc, so a group may be only a fragment of its pathway.

- 5-Dehydro-4-deoxy-D-glucarate <=> Pyruvate + Tartronate semialdehyde in the cytosol. 5-Dehydro-4-deoxy-D-glucarate tartronate-semialdehyde-lyase (EC 4.1.2.20), no gene assigned.
- Pyruvate + Tartronate semialdehyde <=> 2-Dehydro-3-deoxy-D-glucarate in the cytosol. rxn02346 (EC 4.1.2.20), no gene assigned.
- 2 H2O + NAD + Glucurone => NADH + 3 H+ + D-Glucarate in the cytosol. D-Glucuronolactone:NAD+ oxidoreductase (EC 1.2.1.3), no gene assigned.
- H2O + L-Galactose 1-phosphate => Phosphate + H+ + L-Galactose in the cytosol. rxn07489 (EC 3.1.3.-), no gene assigned.